Betaine biosynthesis via choline pathway in Roseovarius atlanticus

Class: Amine and polyamine biosynthesis. Proteins placed by automatic annotation (unreviewed entries).

Sub-pathway: betaine aldehyde from choline (cytochrome c reductase route)
Step 1 of 1: choline dehydrogenase (EC 1.1.99.1). Genes: XM53_11635 (A0A0T5NTQ9)
  choline + A = betaine aldehyde + AH2 [RHEA:17433]

Not placed at a step:
Other members. Genes: betI (XM53_11620, A0A0T5NTV5)
